# Non-homologous end-joining - Pedobacter cryoconitis
KEGG pathway pcm03450
Organism: Pedobacter cryoconitis (Prokaryotes > Bacteria > Bacteroidota > Pedobacter)
Genes are placed on KEGG's reference pathway by orthology. The organism may not use every step.
Class: Genetic Information Processing > Replication and repair

Genes
AY601_3224: Non-homologous end joining protein Ku [K10979]
AY601_3223: DNA ligase [K01971; EC 6.5.1.1]
